D-alanine biosynthesis in Flavobacterium petrolei

Class: Amino-acid biosynthesis. Proteins placed by automatic annotation (unreviewed entries).

Sub-pathway: D-alanine from L-alanine
Step 1 of 1: alanine racemase (EC 5.1.1.1). Genes: alr (DR871_009335, A0A482TLM6), DR871_005400 (A0A482TTT4)
  L-alanine = D-alanine [RHEA:20249]
